Peptidoglycan biosynthesis in Marinobacterium lacunae

Class: Cell wall biogenesis. Proteins placed by automatic annotation (unreviewed entries).

Member: D-alanine--D-alanine ligase (EC 6.3.2.4). Genes: ddl (ADIMK_0339, A0A081G3M7)
  2 D-alanine + ATP = D-alanyl-D-alanine + ADP + phosphate + H(+) [RHEA:11224]
Member: UDP-N-acetylmuramate dehydrogenase (EC 1.3.1.98). Genes: murB (ADIMK_3651, A0A081FTY5)
  UDP-N-acetyl-alpha-D-muramate + NADP(+) = UDP-N-acetyl-3-O-(1-carboxyvinyl)-alpha-D-glucosamine + NADPH + H(+) [RHEA:12248]
Member: UDP-N-acetylmuramoyl-L-alanine--D-glutamate ligase (EC 6.3.2.9). Genes: murD (ADIMK_0343, A0A081G3N1)
  UDP-N-acetyl-alpha-D-muramoyl-L-alanine + D-glutamate + ATP = UDP-N-acetyl-alpha-D-muramoyl-L-alanyl-D-glutamate + ADP + phosphate + H(+) [RHEA:16429]
Member: UDP-N-acetylglucosamine 1-carboxyvinyltransferase (EC 2.5.1.7). Genes: murA (ADIMK_2775, A0A081FXJ6)
  phosphoenolpyruvate + UDP-N-acetyl-alpha-D-glucosamine = UDP-N-acetyl-3-O-(1-carboxyvinyl)-alpha-D-glucosamine + phosphate [RHEA:18681]
Member: UDP-N-acetylmuramate--L-alanine ligase (EC 6.3.2.8). Genes: murC (ADIMK_0340, A0A081G3M8)
  UDP-N-acetyl-alpha-D-muramate + L-alanine + ATP = UDP-N-acetyl-alpha-D-muramoyl-L-alanine + ADP + phosphate + H(+) [RHEA:23372]
Member: UDP-N-acetylmuramoyl-L-alanyl-D-glutamate--2,6-diaminopimelate ligase (EC 6.3.2.13). Genes: murE (ADIMK_0346, A0A081G3N4)
  UDP-N-acetyl-alpha-D-muramoyl-L-alanyl-D-glutamate + meso-2,6-diaminopimelate + ATP = UDP-N-acetyl-alpha-D-muramoyl-L-alanyl-gamma-D-glutamyl-meso-2,6-diaminopimelate + ADP + phosphate + H(+) [RHEA:23676]
Member: peptidoglycan glycosyltransferase (EC 2.4.99.28). Genes: mtgA (ADIMK_2741, A0A081FXG2), mrdB (ADIMK_1016, A0A081G1A8), ADIMK_0591 (A0A081G284), ADIMK_0789 (A0A081G2T2), ftsW (ADIMK_0342, A0A081G3N0)
  [GlcNAc-(1->4)-Mur2Ac(oyl-L-Ala-gamma-D-Glu-L-Lys-D-Ala-D-Ala)](n)-di-trans,octa-cis-undecaprenyl diphosphate + beta-D-GlcNAc-(1->4)-Mur2Ac(oyl-L-Ala-gamma-D-Glu-L-Lys-D-Ala-D-Ala)-di-trans,octa-cis-undecaprenyl diphosphate = [GlcNAc-(1->4)-Mur2Ac(oyl-L-Ala-gamma-D-Glu-L-Lys-D-Ala-D-Ala)](n+1)-di-trans,octa-cis-undecaprenyl diphosphate + di-trans,octa-cis-undecaprenyl diphosphate + H(+) [RHEA:23708]
Member: UDP-N-acetylmuramoyl-tripeptide--D-alanyl-D-alanine ligase (EC 6.3.2.10). Genes: murF (ADIMK_0345, A0A081G3N3)
  D-alanyl-D-alanine + UDP-N-acetyl-alpha-D-muramoyl-L-alanyl-gamma-D-glutamyl-meso-2,6-diaminopimelate + ATP = UDP-N-acetyl-alpha-D-muramoyl-L-alanyl-gamma-D-glutamyl-meso-2,6-diaminopimeloyl-D-alanyl-D-alanine + ADP + phosphate + H(+) [RHEA:28374]
Member: phospho-N-acetylmuramoyl-pentapeptide-transferase (EC 2.7.8.13). Genes: mraY (ADIMK_0344, A0A081G3N2)
  UDP-N-acetyl-alpha-D-muramoyl-L-alanyl-gamma-D-glutamyl-meso-2,6-diaminopimeloyl-D-alanyl-D-alanine + di-trans,octa-cis-undecaprenyl phosphate = di-trans,octa-cis-undecaprenyl diphospho-N-acetyl-alpha-D-muramoyl-L-alanyl-D-glutamyl-meso-2,6-diaminopimeloyl-D-alanyl-D-alanine + UMP [RHEA:28386]
Member: undecaprenyldiphospho-muramoylpentapeptide beta-N-acetylglucosaminyltransferase (EC 2.4.1.227). Genes: murG (ADIMK_0341, A0A081G3M9)
  di-trans,octa-cis-undecaprenyl diphospho-N-acetyl-alpha-D-muramoyl-L-alanyl-D-glutamyl-meso-2,6-diaminopimeloyl-D-alanyl-D-alanine + UDP-N-acetyl-alpha-D-glucosamine = di-trans,octa-cis-undecaprenyl diphospho-[N-acetyl-alpha-D-glucosaminyl-(1->4)]-N-acetyl-alpha-D-muramoyl-L-alanyl-D-glutamyl-meso-2,6-diaminopimeloyl-D-alanyl-D-alanine + UDP + H(+) [RHEA:31227]
Other members. Genes: murJ (ADIMK_0973, A0A081G165), mrdA (ADIMK_1015, A0A081G1A7), ADIMK_1019 (A0A081G1B1), ADIMK_0630 (A0A081G2C3), ftsI (ADIMK_0347, A0A081G3N5)
